LPS core biosynthesis in Arenimonas donghaensis DSM 18148 = HO3-R19

Class: Bacterial outer membrane biogenesis. Proteins placed by automatic annotation (unreviewed entries).

Member: lipid IVA 3-deoxy-D-manno-octulosonic acid transferase (EC 2.4.99.12). Genes: N788_10130 (A0A087MKE5)
  lipid IVA (E. coli) + CMP-3-deoxy-beta-D-manno-octulosonate = alpha-Kdo-(2->6)-lipid IVA (E. coli) + CMP + H(+) [RHEA:28066]
Member: 3-deoxy-D-manno-octulosonic acid kinase (EC 2.7.1.166). Genes: kdkA (N788_08845, A0A087MFA7)
  an alpha-Kdo-(2->6)-lipid IVA + ATP = a 4-O-phospho-alpha-Kdo-(2->6)-lipid IVA + ADP + H(+) [RHEA:74271]
